Alpha-ribazole biosynthesis in Phaeobacter gallaeciensis

Class: Nucleoside biosynthesis. Proteins placed by automatic annotation (unreviewed entries).

Sub-pathway: alpha-ribazole from 5,6-dimethylbenzimidazole
Step 1 of 2: nicotinate-nucleotide--dimethylbenzimidazole phosphoribosyltransferase (EC 2.4.2.21). Genes: cobT (JL2886_03430, A0A1B0ZW04)
  5,6-dimethylbenzimidazole + nicotinate beta-D-ribonucleotide = alpha-ribazole 5'-phosphate + nicotinate + H(+) [RHEA:11196]
